Glycoside Hydrolase family GH2_9

CAZy family.
Mechanism: Retaining e
Clan: GH-A
3D Structure Status: ( β / α ) 8 barrel
Catalytic Nucleophile/Base: Glu (experimental)
Catalytic Proton Donor: Glu (experimental)

Activities (name, then the residues and bonds around the reacting bond, then the reactant):
EC 3.2.1.23: b-galactosidase [bDGalp 1,X alcohol H2O
Characterized enzymes:
β-galactosidase (AmGH2_9; Amuc_1667), EC 3.2.1.23 - Akkermansia muciniphila ATCC BAA-835; GenBank ACD05485.1; UniProt B2UM41
β-galactosidase (BfGH2_9; BF638R_1918), EC 3.2.1.23 - Bacteroides fragilis 638R; GenBank CBW22442.1; UniProt E1WVB9